XMP biosynthesis via de novo pathway in Sphingomicrobium lutaoense

Class: Purine metabolism. Proteins placed by automatic annotation (unreviewed entries).

Sub-pathway: XMP from IMP
Step 1 of 1: IMP dehydrogenase (EC 1.1.1.205). Genes: guaB (FHS50_000847, A0A839Z578)
  IMP + NAD(+) + H2O = XMP + NADH + H(+) [RHEA:11708]
